Responses to stimuli: biotic stimuli and stresses

Organism: Arabidopsis halleri
Source: Plant Reactome R-AHA-9612650; GO: response to stimulus (GO:0050896)

Inferred computationally, by protein orthology, from the curated rice pathway; names of forms and residue numbers follow that pathway's proteins.

Sub-pathways:
- Recognition of fungal and bacterial pathogens and immunity response

Members (sub-pathways included) (15): g02418, g04346, g04950, g04951, g04953, g04956, g07019, g07031, g10685, g11271, g12713, g13129, g17586, g18191, g18219